Oxidoreductases: acting on iron-sulfur proteins as donors (EC 1.18) in the metabolic network seed_Seed269799_3 of Geobacter metallireducens (strain ATCC 53774 / DSM 7210 / GS-15)

- reduced ferredoxin:dinitrogen oxidoreductase (ATP-hydrolysing) (rxn06874): H2 + 16 ADP + 8 an oxidized ferredoxin [iron-sulfur] cluster + 2 NH4(+) + 16 phosphate <=> 16 ATP + 8 a reduced ferredoxin [iron-sulfur] cluster + N2 + 16 H2O [cytoplasm]. Genes: peg.689 and peg.690 and peg.691. EC 1.18.6.1
